Cell wall > pectin > rhamnogalacturonan I > modification and degradation > beta-galactosidase
Cyanidioschyzon merolae, MapMan bin assignment (Mercator4 X4, Ensembl Plants 39)

Identifier: 21.3.2.2.1
Parent bin: Cell wall > pectin > rhamnogalacturonan I > modification and degradation

Genes assigned to this bin (1):
- CYME_CMP078C (probable beta-galactosidase)
